Isoleucine Biosynthesis (SMP0396311)

Organism: Escherichia coli (strain UTI89 / UPEC)
Category: Metabolite Pathway / Metabolic
Propagated by homology from SMP0000838

Description:
Isoleucine biosynthesis begins with L-threonine from the threonine biosynthesis pathway. L-threonine interacts with threonine dehydratase biosynthetic releasing water, a hydrogen ion and (2Z)-2-aminobut-2-enoate. The latter is isomerized into a 2-iminobutanoate which interacts with water and a hydrogen ion spontaneously, resulting in the release of ammonium and 2-ketobutyric acid. 2-ketobutyric acid reacts with pyruvic acid and hydrogen ions through an acetohydroxybutanoate synthase / acetolactate synthase 2 resulting in carbon dioxide and (S)-2-Aceto-2-hydroxybutanoic acid. (S)-2-Aceto-2-hydroxybutanoic acid is reduced by an NADPH driven acetohydroxy acid isomeroreductase releasing NADP and acetohydroxy acid isomeroreductase. The latter compound is dehydrated by a dihydroxy acid dehydratase resulting in 3-methyl-2-oxovaleric acid. This compound reacts in a reversible reaction with L-glutamic acid through a Branched-chain-amino-acid aminotransferase resulting in oxoglutaric acid and L-isoleucine. L-isoleucine can also be transported into the cytoplasm through two different methods: a branched chain amino acid ABC transporter or a branched chain amino acid transporter BrnQy.

Reactions among these elements:
1.  (2Z)-2-aminobut-2-enoate => 2-iminobutanoate
2. 2-iminobutanoate + Water + Hydrogen Ion => Ammonium + 2-Ketobutyric acid
3. 3-Methyl-2-oxovaleric acid <=> 2-Keto-3-methyl-valerate

Proteins:
L-threonine dehydratase; Zinc transporter zupT; Phosphogluconate dehydratase; Aminodeoxychorismate lyase; Lipopolysaccharide export system ATP-binding protein lptB; High-affinity branched-chain amino acid transport system permease protein livM; High-affinity branched-chain amino acid transport system permease protein livH

Genes in the diagram:
clpA, ilvG

Compounds and other labels in the diagram:
 (2Z)-2-aminobut-2-enoate; (R) 2,3-Dihydroxy-3-methylvalerate; (S)-2-Aceto-2-hydroxybutanoic acid; 2-iminobutanoate; 2-Keto-3-methyl-valerate; 2-Ketobutyric acid; 3-Methyl-2-oxovaleric acid; Adenosine diphosphate; Adenosine triphosphate; Amino acid; Ammonium; Carbon dioxide; Hydrogen Ion; L-Glutamic acid; L-Isoleucine; L-Threonine; NADP; NADPH; Oxoglutaric acid; Phosphate; Protein; Pyruvic acid; Sodium; Water